Gut microbiome atlas model msp_1732: Primary bile acid biosynthesis
Organism: unclassified Prevotella (metagenomic species pangenome msp_1732)
4 reactions.
The model file names no subsystems; reactions are grouped by the subsystem or pathway that their identifiers have in BiGG, VMH, KEGG or MetaCyc, so a group may be only a fragment of its pathway.

- H2O + Taurocholate <=> Taurine + Cholate in the cytosol. Taurocholate amidohydrolase (EC 3.5.1.24), no gene assigned.
- H2O + Taurochenodeoxycholate <=> Taurine + Chenodiol in the cytosol. chenodeoxycholoyltaurine amidohydrolase (EC 3.5.1.24, 3.5.1.74), no gene assigned.
- H2O + Glycochenodeoxycholate <=> Glycine + Chenodiol in the cytosol. Glycochenodeoxycholate amidohydrolase (EC 3.5.1.24), no gene assigned.
- H2O + Glycocholate <=> Glycine + Cholate in the cytosol. Glycocholate amidohydrolase (EC 3.5.1.24), no gene assigned.